One subsystem of Path2Models BMID000000141562, a genome-scale metabolic model of Burkholderia sp. (strain CCGE1003): 1 reaction and 7 genes.
The model assigns no subsystems; reactions are grouped by the KEGG pathway of their KEGG reaction, so a group may be only a fragment of its pathway. Arrows are two-way because the pipeline did not curate directions.

- sedoheptulose 7-phosphate(2-) + 1-deoxy-1-imino-D-erythrose 4-phosphate <=> 3-amino-3-deoxy-D-fructose 6-phosphate + D-ribose 5-phosphate in the intracellular. sedoheptulose-7-phosphate:D-glyceraldehyde-3-phosphate glycolaldehydetransferase (EC 2.2.1.-, 2.2.1.1), encoded by BC1003_2968 or BC1003_3395 or BC1003_3396 or BC1003_3712 or BC1003_4377 or BC1003_4378 or BC1003_5444.

Genes: BC1003_2968, BC1003_3395, BC1003_3396, BC1003_3712, BC1003_4377, BC1003_4378, BC1003_5444

Subsystem: Biosynthesis of ansamycins